Pathway: Glyoxylate and dicarboxylate metabolism - Paenibacillus woosongensis
KEGG pathway pwn00630
Organism: Paenibacillus woosongensis (Prokaryotes > Bacteria > Bacilli > Paenibacillus)
Projected from a reference pathway through KEGG orthologs, so not all of it need apply to this organism.
Class: Metabolism > Carbohydrate metabolism

[Glyoxylate cycle (module M00012, partly present)]
(1) Acetyl-CoA + Oxaloacetate <=> Citrate. Citrate + CoA <=> Acetyl-CoA + H2O + Oxaloacetate (R00351, EC 2.3.3.1, 2.3.3.5). Catalysed by citrate synthase: citZ (QNH46_08870).
(2) Citrate <=> cis-Aconitate. Citrate <=> cis-Aconitate + H2O (R01325, EC 4.2.1.3). Catalysed by aconitate hydratase: acnA (QNH46_04105).
(3) cis-Aconitate <=> Isocitrate. Isocitrate <=> cis-Aconitate + H2O (R01900, EC 4.2.1.3). Catalysed by aconitate hydratase: acnA.
(4) Isocitrate => Glyoxylate. Reaction R00479. No gene is listed for this step.
(5) Acetyl-CoA + Glyoxylate => (S)-Malate. Reaction R00472 or R00473 then R10612. No gene is listed for this step.
(6) (S)-Malate <=> Oxaloacetate. (S)-Malate + NAD+ <=> Oxaloacetate + NADH + H+ (R00342, EC 1.1.1.37). Catalysed by malate dehydrogenase: mdh (QNH46_08880).

[Further reactions]
* Acetyl-CoA => Acetoacetyl-CoA. 2 Acetyl-CoA <=> CoA + Acetoacetyl-CoA (R00238, EC 2.3.1.9). Catalysed by acetyl-CoA C-acetyltransferase: QNH46_12845.
* 2-Phosphoglycolate => Glycolate. 2-Phosphoglycolate + H2O <=> Glycolate + Orthophosphate (R01334, EC 3.1.3.18). Catalysed by phosphoglycolate phosphatase: QNH46_08755, QNH46_17135, QNH46_17960.
* Hydrogen peroxide => Oxygen. 2 Hydrogen peroxide <=> Oxygen + 2 H2O (R00009, EC 1.11.1.6). Catalysed by catalase: QNH46_12360, QNH46_22895.
* Glycine => L-Serine. 5,10-Methylenetetrahydrofolate + Glycine + H2O <=> Tetrahydrofolate + L-Serine (R00945, EC 2.1.2.1). Catalysed by glycine hydroxymethyltransferase: glyA (QNH46_22435).
* Hydroxypyruvate => D-Glycerate. D-Glycerate + NAD+ <=> Hydroxypyruvate + NADH + H+ (R01388, EC 1.1.1.81). Catalysed by glyoxylate/hydroxypyruvate/2-ketogluconate reductase: QNH46_07360, QNH46_08570.
* Hydroxypyruvate => D-Glycerate. D-Glycerate + NADP+ <=> Hydroxypyruvate + NADPH + H+ (R01392, EC 1.1.1.79, 1.1.1.81). Catalysed by glyoxylate/hydroxypyruvate/2-ketogluconate reductase: QNH46_07360, QNH46_08570.
* Glycine => Ammonia. Glycine + Tetrahydrofolate + NAD+ <=> 5,10-Methylenetetrahydrofolate + Ammonia + CO2 + NADH + H+ (R01221, EC 1.4.1.27). Catalysed by dihydrolipoyl dehydrogenase: lpdA (QNH46_13200), lpdA (QNH46_14910).
* Oxalate => Formate. Oxalate <=> Formate + CO2 (R00522, EC 4.1.1.2). Catalysed by oxalate decarboxylase: QNH46_09280.
* Glycolate <=> Glyoxylate. Glycolate + NADP+ <=> Glyoxylate + NADPH + H+ (R00465, EC 1.1.1.79). Catalysed by glyoxylate/hydroxypyruvate/2-ketogluconate reductase: QNH46_07360, QNH46_08570.
* L-Glutamate => L-Glutamine. ATP + L-Glutamate + Ammonia <=> ADP + Orthophosphate + L-Glutamine (R00253, EC 6.3.1.2). Catalysed by glutamine synthetase: glnA (QNH46_13445).
* D-Glycerate => 2-Phospho-D-glycerate. D-Glycerate + ATP <=> 2-Phospho-D-glycerate + ADP (R08572, EC 2.7.1.165). Catalysed by glycerate 2-kinase: QNH46_23800.
* Acetate => Acetyl-CoA. ATP + Acetate + CoA <=> AMP + Diphosphate + Acetyl-CoA (R00235, EC 6.2.1.1). Catalysed by acetyl-CoA synthetase: acsA (QNH46_15640).
* 4-Hydroxy-2-oxoglutarate <=> Pyruvate + Glyoxylate (R00470, EC 4.1.3.42). Catalysed by 2-dehydro-3-deoxyphosphogluconate aldolase / (4S)-4-hydroxy-2-oxoglutarate aldolase: QNH46_11725, QNH46_17855.
* N-Formylderivatives => Formate. 10-Formyltetrahydrofolate + H2O <=> Formate + Tetrahydrofolate (R00944, EC 3.5.1.10). Catalysed by formyltetrahydrofolate deformylase: purU (QNH46_07170).

[Compounds on the reference map, across all species]
Oxygen; CO2; Ammonia; Pyruvate; Acetyl-CoA; L-Glutamate; 2-Oxoglutarate; Hydrogen peroxide; Acetate; Oxaloacetate; Glycine; Succinate; Glyoxylate; Formate; L-Glutamine; L-Serine; Succinyl-CoA; Propanoyl-CoA; Glycerone phosphate; Butanoyl-CoA; (S)-Malate; Citrate; Glycolate; Hydroxypyruvate; 3-Phospho-D-glycerate; Oxalate; D-Glycerate; Glycolaldehyde; Isocitrate; Oxalyl-CoA; Acetoacetyl-CoA; cis-Aconitate; meso-Tartaric acid; 2-Phospho-D-glycerate; (S)-Methylmalonyl-CoA; Formyl-CoA; Crotonoyl-CoA; Pentanoyl-CoA; (R,R)-Tartaric acid; Dihydroxyfumarate; 2-Phosphoglycolate; 4-Hydroxy-2-oxoglutarate; 2-Hydroxy-3-oxopropanoate; D-Ribulose 1,5-bisphosphate; (R)-Methylmalonyl-CoA; Ethylene glycol; Mesaconate; 3-Ethylmalate; 3-Oxalomalate; 3-Propylmalate; Formyl phosphate; 2-Hydroxy-3-oxoadipate; 2-Hydroxy-3-oxosuccinate; trans-2,3-Epoxysuccinate; (R)-3-Hydroxybutanoyl-CoA; L-threo-3-Methylaspartate; L-Malyl-CoA; L-erythro-3-Methylmalyl-CoA; 2-Methylfumaryl-CoA; N-Formylderivatives; (2S)-Ethylmalonyl-CoA; (2S)-Methylsuccinyl-CoA; (2R)-Ethylmalonyl-CoA; D-Ribulose 1-phosphate

[Related pathways]
* Glycolysis / Gluconeogenesis; Citrate cycle (TCA cycle); Pentose phosphate pathway; Ascorbate and aldarate metabolism; Fatty acid degradation; Purine metabolism; Alanine, aspartate and glutamate metabolism; Glycine, serine and threonine metabolism; Pyruvate metabolism; Carbon fixation by Calvin cycle; Vitamin B6 metabolism; Nitrogen metabolism
